A KEGG organism pathway
Organism: Streptococcus didelphis (Prokaryotes > Bacteria > Bacilli > Streptococcus)
Projected from a reference pathway through KEGG orthologs, so not all of it need apply to this organism.
Only part of this genome's gene assignments is listed here.

## Genes
  pfkA (N1495_04895): 6-phosphofructokinase 1 [K00850; EC 2.7.1.11]
  eno (N1495_06340): enolase 1/2/3 [K01689; EC 4.2.1.11]
  dnaK (N1495_08430): molecular chaperone DnaK [K04043]
  groL (N1495_02385): chaperonin GroEL [K04077; EC 5.6.1.7]
  N1495_03755: DEAD/DEAH box helicase [K05592; EC 5.6.2.7]

Name of this pathway: RNA degradation - Streptococcus didelphis
KEGG pathway sdid03018
Class: Genetic Information Processing > Folding, sorting and degradation
